# Styrene degradation - Pseudomonas tritici
KEGG pathway ptrt00643
Organism: Pseudomonas tritici (Prokaryotes > Bacteria > other Gammaproteobacteria > Pseudomonas)
Projected from a reference pathway through KEGG orthologs, so not all of it need apply to this organism.
Class: Metabolism > Xenobiotics biodegradation and metabolism

Reactions
- Homogentisate => 4-Maleylacetoacetate. Homogentisate + Oxygen <=> 4-Maleylacetoacetate (R02519, EC 1.13.11.5). Catalysed by homogentisate 1,2-dioxygenase: hmgA (HU722_0006350).
- 4-Maleylacetoacetate <=> 4-Fumarylacetoacetate (R03181, EC 5.2.1.2). Catalysed by maleylacetoacetate isomerase: maiA (HU722_0006360).
- 4-Fumarylacetoacetate => Fumarate + Acetoacetate. Acetoacetate + Fumarate <=> 4-Fumarylacetoacetate + H2O (R01364, EC 3.7.1.2). Catalysed by fumarylacetoacetase: fahA (HU722_0006355).
- Acrylic acid => Propenoyl-CoA. Acetyl-CoA + Acrylic acid <=> Acetate + Propenoyl-CoA (R05509, EC 2.8.3.12). Catalysed by glutaconate CoA-transferase, subunit A: HU722_0007895; glutaconate CoA-transferase, subunit B: HU722_0007900.
- Acrylamide => Acrylic acid. Acrylic acid + Ammonia <=> Acrylamide + H2O (R05551, EC 3.5.1.4). Catalysed by amidase: HU722_0016395, HU722_0022825.
- Phenylacetaldehyde => Phenylacetic acid. Phenylacetaldehyde + NAD+ + H2O <=> Phenylacetic acid + NADH + H+ (R02536, EC 1.2.1.39). Catalysed by phenylacetaldehyde dehydrogenase: HU722_0018850.
- 2-Phenylacetamide => Phenylacetic acid. 2-Phenylacetamide + H2O <=> Phenylacetic acid + Ammonia (R02540, EC 3.5.1.4). Catalysed by amidase: HU722_0016395, HU722_0022825.
- Phenylacetonitrile => Phenylacetic acid. Phenylacetonitrile + 2 H2O <=> Phenylacetic acid + Ammonia (R07855, EC 3.5.5.1). Catalysed by nitrilase: HU722_0013375, HU722_0014845.
